Organism: Zea mays Tzi8
Source: MaizeGDB_E2P2_Tzi8 E2P2 pathway table (computationally predicted pathway/genome database)

Reaction steps:
1. pyruvate + phosphate + ATP <=> H+ + phosphoenolpyruvate + AMP + diphosphate (EC 2.7.9.1)
   enzyme: pyruvate, phosphate dikinase, encoded by Zm00042ab301120, Zm00042ab301130, Zm00042ab366120
2. phosphoenolpyruvate + hydrogen carbonate => phosphate + oxaloacetate (EC 4.1.1.31)
   enzyme: phosphoenolpyruvate carboxylase, encoded by Zm00042ab127980, Zm00042ab129550, Zm00042ab213190, Zm00042ab249300, Zm00042ab324430, Zm00042ab367960, Zm00042ab387650, Zm00042ab399560, Zm00042ab401300, Zm00042ab457040
3. acetyl-CoA + H2O + oxaloacetate => citrate + coenzyme A + H+ (EC 2.3.3.3, 2.3.3.16, 2.3.3.1)
   enzyme: citrate (Re)-synthase, encoded by Zm00042ab215080, Zm00042ab215090, Zm00042ab246760, Zm00042ab250010
4. citrate <=> cis-aconitate + H2O (EC 4.2.1.3)
   no enzyme is linked to this step in the database
5. cis-aconitate + H2O <=> D-threo-isocitrate (EC 4.2.1.3)
   no enzyme is linked to this step in the database
6. D-threo-isocitrate + NADP+ <=> 2-oxoglutarate + CO2 + NADPH (EC 1.1.1.42)
   enzyme: isocitrate dehydrogenase (NADP(+)), encoded by Zm00042ab008790, Zm00042ab008800, Zm00042ab078960, Zm00042ab097020, Zm00042ab115680, Zm00042ab163210, Zm00042ab202160, Zm00042ab202170, Zm00042ab277980, Zm00042ab306770, Zm00042ab309800, Zm00042ab310340, Zm00042ab376150
7. NAD+ + D-threo-isocitrate => 2-oxoglutarate + NADH + CO2 (EC 1.1.1.286, 1.1.1.41)
   enzyme: isocitrate--homoisocitrate dehydrogenase, encoded by Zm00042ab132190, Zm00042ab191060, Zm00042ab256720, Zm00042ab347950, Zm00042ab445760
   follows step 5
8. 2-oxoglutarate + L-glutamine + 2 reduced ferredoxin [iron-sulfur] cluster + 2 H+ => 2 L-glutamate + 2 oxidized ferredoxin [iron-sulfur] cluster (EC 1.4.7.1)
   enzyme: glutamate synthase (ferredoxin), encoded by Zm00042ab344720
   follows step 6
9. ammonium + L-glutamate + ATP => H+ + L-glutamine + ADP + phosphate (EC 6.3.1.2)
   enzyme: glutamine synthetase, encoded by Zm00042ab009660, Zm00042ab048150, Zm00042ab056540, Zm00042ab198350, Zm00042ab264620, Zm00042ab417960, Zm00042ab417990, Zm00042ab453590

Genes (44): Zm00042ab301120, Zm00042ab301130, Zm00042ab366120, Zm00042ab127980, Zm00042ab129550, Zm00042ab213190, Zm00042ab249300, Zm00042ab324430, Zm00042ab367960, Zm00042ab387650, Zm00042ab399560, Zm00042ab401300, Zm00042ab457040, Zm00042ab215080, Zm00042ab215090, Zm00042ab246760, Zm00042ab250010, Zm00042ab008790, Zm00042ab008800, Zm00042ab078960, Zm00042ab097020, Zm00042ab115680, Zm00042ab163210, Zm00042ab202160, Zm00042ab202170, Zm00042ab277980, Zm00042ab306770, Zm00042ab309800, Zm00042ab310340, Zm00042ab376150, Zm00042ab132190, Zm00042ab191060, Zm00042ab256720, Zm00042ab347950, Zm00042ab445760, Zm00042ab344720, Zm00042ab009660, Zm00042ab048150, Zm00042ab056540, Zm00042ab198350, Zm00042ab264620, Zm00042ab417960, Zm00042ab417990, Zm00042ab453590

The pathway described above is: L-glutamine biosynthesis III

Identifier: PWY-6549
Synonyms: L-glutamine biosynthesis (nitrogen remobilization from senescing leaves); glutamine biosynthesis (nitrogen remobilization from senescing leaves)
Pathway class: L-glutamine Biosynthesis
Linked pathways: pyruvate -> L-alanine degradation III
Evidence in the reference record: experimental
References: PMID 20202167

Summary (from the reference record of this pathway):
General Background In plants, the protein levels in seeds influence seed survival in natural settings and help determine the seeds' nutritional value and processing properties when they are grown for human and animal consumption. A large fraction of this protein content may be derived from the remobilization of nitrogen from proteins in senescing leaves [PMID 11244107, 16690166, 17244043]. This nitrogen can be transported in the form of amino acids, prinicipally glutamine, through the phloem. Improving the efficiency of this process could lead to the production of seed-based crops with higher protein levels [PMID 20202167]. One of the enzymes in this pathway, pyruvate, orthodiphosphate dikinase (PPDK), plays a prominent role in photosynthesis in C4 plants such as Zea mays (maize), yet it is also expressed in C3 plants, such as Arabidopsis thaliana col. This pathway may help to explain the physiological function of PPDK in C3 plants [PMID 20202167]. Interestingly, in all plant species studied to date, both a cytosolic and a chloroplastic isoform of the PPDK enzyme are generated from alternative promoters upstream of the same chromosomal locus. Over-expression of the cytosolic form of this enzyme in Arabidopsis during senescence can lead to an increase in seed weight and seed nitrogen content indicating that this form of the enzyme may be important for nitrogen remobilization [PMID 20202167]. About This Pathway Portions of this pathway likely occurs in several subcellular compartments, notably, the cytosol, mitochondria, and chloroplast. The pyruvate that initally feeds into this pathway may be derived from the deamination of some amino acids, such as threonine, glycine, serine, alanine, and cysteine. Starting with pyruvate, after the sequential activities of cytosolic PPDK and PEP carboxylase, the oxaloacetate (OAA) produced can flow into the TCA cycle in the mitochondria where it can be converted to citrate. The citrate may be metabolized in the mitochondria or the cytosol by aconitase. The subsequent transformation of isocitrate into 2-oxoglutarate can be catalyzed by NAD+-dependent isocitrate dehydrogenase in the mitochondria [PMID 16527867] or by NADP+-dependent isocitrate dehydrogenase in the cytosol [PMID 20199623, 20202167]. In the chloroplast, this 2-oxoglutarate carbon skeleton can then be transformed into a nitrogen-transporting amino acid by the activities of glutamate synthase and glutamine synthase. The resulting L-glutamine can then be exported to seeds through the phloem [PMID 20202167].
